Pathway: Sesquiterpenoid and triterpenoid biosynthesis - Streptomyces spongiicola
KEGG pathway sspo00909
Organism: Streptomyces spongiicola (Prokaryotes > Bacteria > Actinomycetota > Streptomyces)
Derived from the reference map by orthology, which does not show that the pathway is active here.
Class: Metabolism > Metabolism of terpenoids and polyketides

Sesquiterpenoids (C15 terpenoids) are a group of terpenoids consisting of three isoprene units. They are derive from farnesyl diphosphate (FPP) and can be cyclized to produce various skeletal structures. Sesquiterpenoid biosynthesis begins with the loss of diphosphate from FPP under the action of sesquiterpene synthesis enzymes, generating an allylic cation that is highly susceptible to intramolecular attacks. Cyclization of the farnesyl cation may take place onto either of the remaining double bonds with the result that 6-, 10-, or 11-membered rings may be formed. Many sesquiterpenoids have been isolated from plants, fungi, marine organisms, and Streptomyces species. This map shows a few examples of acyclic and cyclic sesquiterpenoids.

[Reactions]
  Squalene <=> Diploptene (R07322, EC 5.4.99.17). Catalysed by squalene-hopene/tetraprenyl-beta-curcumene cyclase: shc (DDQ41_28530).
  Squalene => Diplopterol. Squalene + H2O <=> Diplopterol (R07323, EC 4.2.1.129). Catalysed by squalene-hopene/tetraprenyl-beta-curcumene cyclase: shc.
  trans,trans-Farnesyl diphosphate => (1E,4S,5E,7R)-Germacra-1(10),5-dien-11-ol. trans,trans-Farnesyl diphosphate + H2O <=> (1E,4S,5E,7R)-Germacra-1(10),5-dien-11-ol + Diphosphate (R07647, EC 4.2.3.22). Catalysed by germacradienol/geosmin synthase: DDQ41_30295.
  (1E,4S,5E,7R)-Germacra-1(10),5-dien-11-ol => Geosmin. (1E,4S,5E,7R)-Germacra-1(10),5-dien-11-ol + H2O <=> Geosmin + Acetone (R09487, EC 4.1.99.16). Catalysed by germacradienol/geosmin synthase: DDQ41_30295.
  trans,trans-Farnesyl diphosphate => (-)-Germacrene D. trans,trans-Farnesyl diphosphate <=> (-)-Germacrene D + Diphosphate (R07648, EC 4.2.3.75). Catalysed by germacradienol/geosmin synthase: DDQ41_30295.

[Compounds on the reference map, across all species]
trans,trans-Farnesyl diphosphate; Squalene; (S)-2,3-Epoxysqualene; (2E,6E)-Farnesol; Pentalenene; Trichodiene; Aristolochene; (2Z,6E)-Farnesol; Presqualene diphosphate; 2-trans,6-trans-Farnesal; PR-toxin; Nivalenol; Tetrahymanol; Diplopterol; Diploptene; delta-Cadinene; Gossypol; alpha-Amyrin; beta-Amyrin; Lupeol; Taraxerol; Costunolide; Capsidiol; beta-Caryophyllene; alpha-Farnesene; beta-Farnesene; Germacrene B; Humulene; Longifolene; Nerolidol; beta-Selinene; Solavetivone; Vetispiradiene; Amorpha-4,11-diene; (+)-Germacrene A; (-)-Germacrene D; (1E,4S,5E,7R)-Germacra-1(10),5-dien-11-ol; (+)-epi-Isozizaene; Geosmin; (S)-beta-Bisabolene; gamma-Bisabolene; gamma-Humulene; (+)-Valencene; (5S)-Albaflavenol; Albaflavenone; (5R)-Albaflavenol; 8-epi-Cedrol; Germacra-1(10),4,11(13)-trien-12-ol; Germacrene A acid; 5-Epiaristolochene; Solavetivol; 24-Hydroxy-beta-amyrin; (+)-alpha-Santalene; (+)-alpha-Barbatene; (+)-delta-Selinene; (3R,6E)-Nerolidol; Germacrene C; (E)-gamma-Bisabolene; (E)-alpha-Bisabolene; (S)-beta-Macrocarpene; cis-Muurola-3,5-diene; Patchoulol; Isomultiflorenol; Cucurbitadienol; Protostadienol; Arabidiol; Dammarenediol-II; Thalianol; Germanicol; Dammara-20,24-diene; Camelliol C; Lupan-3beta,20-diol; (+)-beta-Chamigrene; Parkeol; Pentalen-13-al; (+)-beta-Caryophyllene; (+)-Caryolan-1-ol; 7-epi-alpha-Selinene; 5-epi-alpha-Selinene; Avermitilol; Achilleol B; alpha-seco-Amyrin; Marneral; beta-seco-Amyrin; Tirucalla-7,24-dien-3beta-ol; Baruol; (E)-2-epi-beta-Caryophyllene; (+)-epi-alpha-Bisabolol; (+)-Thujopsene

[Related pathways]
  Terpenoid backbone biosynthesis
